Gut microbiome atlas model msp_0102: One carbon pool by folate
Organism: unclassified Bacteroides (metagenomic species pangenome msp_0102)
17 reactions.
The model file names no subsystems; reactions are grouped by the subsystem or pathway that their identifiers have in BiGG, VMH, KEGG or MetaCyc, so a group may be only a fragment of its pathway.

1. 5,6,7,8-Tetrahydrofolate:NAD+ oxidoreductase (rxn00684), EC 1.5.1.3
   NADH + H+ + Dihydrofolate -> NAD + Tetrahydrofolate  (cytosol)

2. Formate:tetrahydrofolate ligase (ADP-forming) (rxn00690), EC 3.5.4.9, 6.3.4.3
   ATP + Formate + Tetrahydrofolate -> ADP + Phosphate + 10-Formyltetrahydrofolate  (cytosol)

3. 5,10-Methenyltetrahydrofolate 5-hydrolase(decyclizing) (rxn01211), EC 3.5.4.9, 6.3.4.3
   H2O + 5-10-Methenyltetrahydrofolate <-> H+ + 10-Formyltetrahydrofolate  (cytosol)

4. 10-Formyltetrahydrofolate:L-methionyl-tRNA N-formyltransferase (rxn06538), EC 2.1.2.9
   10-Formyltetrahydrofolate + L-Methionyl-tRNA -> H+ + Tetrahydrofolate + N-Formylmethionyl-tRNA  (cytosol)

5. dihydrofolate reductase (rxn12649), EC 1.5.1.3
   2 NADP + Tetrahydrofolate -> 2 NADPH + 2 H+ + Folate  (cytosol)

6. 5,6,7,8-Tetrahydrofolate:NAD+ oxidoreductase (rxn14120), EC 1.5.1.3
   2 NAD + Tetrahydrofolate <-> 2 NADH + 2 H+ + Folate  (cytosol)

7. 5,6,7,8-Tetrahydrofolate:NADP+ oxidoreductase (rxn00686), EC 1.5.1.3
   NADPH + H+ + Dihydrofolate -> NADP + Tetrahydrofolate  (cytosol)

8. 5,10-methylenetetrahydrofolate:NADP+ oxidoreductase (rxn00907), EC 1.5.1.5
   NADP + 5-10-Methylenetetrahydrofolate <-> NADPH + 5-10-Methenyltetrahydrofolate  (cytosol)

9. S-Aminomethyldihydrolipoylprotein:(6S)-tetrahydrofolate (rxn01652), EC 2.1.2.10
   H2O + 5-10-Methenyltetrahydrofolate <-> H+ + 5-Formyltetrahydrofolate  (cytosol)

10. 5-Formyltetrahydrofolate cyclo-ligase (ADP-forming) (rxn01653), EC 6.3.3.2
   ATP + 5-Formyltetrahydrofolate -> ADP + Phosphate + 5-10-Methenyltetrahydrofolate  (cytosol)

11. rxn03005, EC 2.1.2.2
   H2O + 5-10-Methenyltetrahydrofolate + GAR -> 2 H+ + Tetrahydrofolate + N-Formyl-GAR  (cytosol)

12. 5-Formyltetrahydrofolate:L-glutamate N-formiminotransferase (rxn02283), EC 2.1.2.5
   L-Glutamate + 5-Formyltetrahydrofolate -> H+ + Tetrahydrofolate + N-Formyl-L-glutamate  (cytosol)

13. 5-methyltetrahydrofolate:NADP+ oxidoreductase (rxn00910), EC 1.5.1.20, 1.7.99.5
   NADPH + H+ + 5-10-Methylenetetrahydrofolate -> NADP + 5-Methyltetrahydrofolate  (cytosol)

14. Dihydrofolate:NAD+ oxidoreductase (rxn01601), EC 1.5.1.3
   NAD + Dihydrofolate -> NADH + H+ + Folate  (cytosol)

15. Dihydrofolate:NADP+ oxidoreductase (rxn01602), EC 1.5.1.3
   NADP + Dihydrofolate -> NADPH + H+ + Folate  (cytosol)

16. 5-Formiminotetrahydrofolate ammonia-lyase (cyclizing) (rxn01654), EC 4.3.1.4
   2 H+ + 5-Formiminotetrahydrofolate -> NH3 + 5-10-Methenyltetrahydrofolate  (cytosol)

17. 5-methyltetrahydrofolate:NAD+ oxidoreductase (rxn04954), EC 1.5.1.20
   NADH + H+ + 5-10-Methylenetetrahydrofolate -> NAD + 5-Methyltetrahydrofolate  (cytosol)